A KEGG organism pathway
Organism: Acinetobacter cumulans (Prokaryotes > Bacteria > other Gammaproteobacteria > Acinetobacter)
Derived from the reference map by orthology, which does not show that the pathway is active here.

Genes
  nth (C9E88_008555): endonuclease III [K10773; EC 3.2.2.-, 4.2.99.18]
  C9E88_013665: uracil-DNA glycosylase [K03648; EC 3.2.2.27]
  mutY (C9E88_003955): A/G-specific adenine glycosylase [K03575; EC 3.2.2.31]
  mutM (C9E88_000505): bifunctional DNA-formamidopyrimidine glycosylase/DNA-(apurinic or apyrimidinic site) lyase [K10563; EC 3.2.2.23, 4.2.99.18]
  C9E88_003970: DNA-3-methyladenine glycosylase I [K01246; EC 3.2.2.20]
  xth (C9E88_004855): exodeoxyribonuclease III [K01142; EC 3.1.11.2]
  polA (C9E88_007085): DNA polymerase I [K02335; EC 2.7.7.7]
  recJ (C9E88_004965): single-stranded-DNA-specific exonuclease RecJ [K07462; EC 3.1.-.-]
  ligA (C9E88_007410): NAD-dependent DNA ligase LigA [K01972; EC 6.5.1.2]

The pathway described above: Base excision repair - Acinetobacter cumulans
KEGG pathway acum03410
Class: Genetic Information Processing > Replication and repair
